Protein homeostasis > ubiquitin-proteasome system > ubiquitin-fold protein deconjugation > ubiquitin deconjugation > OTU deubiquitinase activities > deubiquitinase (OTU1)
Setaria italica, MapMan bin assignment (PLAZA 5.0)

Identifier: 19.2.3.1.2.1
Parent bin: Protein homeostasis > ubiquitin-proteasome system > ubiquitin-fold protein deconjugation > ubiquitin deconjugation > OTU deubiquitinase activities

Genes assigned to this bin (1):
- Seita.6G226900
